# Cellular respiration > oxidative phosphorylation > NADH dehydrogenase complex > electron input (module N) > NQO3 component

Organism: Cyanidioschyzon merolae
Source: MapMan bin assignment (Mercator4 X4, Ensembl Plants 39)

Genes assigned to this bin (2):
- CMR289C
- CYME_CMM034C (NADH dehydrogenase I iron-sulfur protein 75kDa subunit)

Identifier: 2.4.1.1.3
Parent bin: Cellular respiration > oxidative phosphorylation > NADH dehydrogenase complex > electron input (module N)
